Organism: Viridothelium virens. Proteins placed by automatic annotation (unreviewed entries).

Sub-pathway: L-glutamate 5-semialdehyde from L-glutamate
Step 2 of 2: glutamate-5-semialdehyde dehydrogenase (EC 1.2.1.41). Genes: EV356DRAFT_580050 (A0A6A6GYF2)
  L-glutamate 5-semialdehyde + phosphate + NADP(+) = L-glutamyl 5-phosphate + NADPH + H(+) [RHEA:19541]

Sub-pathway: L-proline from L-glutamate 5-semialdehyde
Step 1 of 1: pyrroline-5-carboxylate reductase (EC 1.5.1.2). Genes: EV356DRAFT_559901 (A0A6A6H6K4)
  L-proline + NADP(+) = (S)-1-pyrroline-5-carboxylate + NADPH + 2 H(+) [RHEA:14109]

Not placed at a step:
Other members. Genes: EV356DRAFT_520885 (A0A6A6HII1)

Pathway: L-proline biosynthesis (amino-acid biosynthesis) in Viridothelium virens.
